Pathway: Alanine, aspartate and glutamate metabolism - Brevundimonas diminuta
KEGG pathway bdm00250
Organism: Brevundimonas diminuta (Prokaryotes > Bacteria > Alphaproteobacteria > Brevundimonas)
Genes are placed on KEGG's reference pathway by orthology. The organism may not use every step.
Class: Metabolism > Amino acid metabolism

[Reactions]
* Succinate semialdehyde => Succinate. Succinate semialdehyde + NAD+ + H2O <=> Succinate + NADH + H+ (R00713, EC 1.2.1.16). Catalysed by succinate-semialdehyde dehydrogenase / glutarate-semialdehyde dehydrogenase: EQG53_12330, EQG53_00090.
* Succinate semialdehyde => Succinate. Succinate semialdehyde + NADP+ + H2O <=> Succinate + NADPH + H+ (R00714, EC 1.2.1.16, 1.2.1.79). Catalysed by succinate-semialdehyde dehydrogenase / glutarate-semialdehyde dehydrogenase: EQG53_12330, EQG53_00090.
* L-Glutamate <=> Ammonia + 2-Oxoglutarate. L-Glutamate + NAD+ + H2O <=> 2-Oxoglutarate + Ammonia + NADH + H+ (R00243, EC 1.4.1.2). Catalysed by glutamate dehydrogenase: EQG53_03950.
* L-Glutamate <=> Ammonia + 2-Oxoglutarate. L-Glutamate + NADP+ + H2O <=> 2-Oxoglutarate + Ammonia + NADPH + H+ (R00248, EC 1.4.1.13, 1.4.1.4). Catalysed by glutamate dehydrogenase (NADP+): EQG53_04230; glutamate synthase (NADPH) large chain: EQG53_09945; glutamate synthase (NADPH) small chain: EQG53_09950.
* L-Glutamine + 2-Oxoglutarate => L-Glutamate. 2 L-Glutamate + NADP+ <=> L-Glutamine + 2-Oxoglutarate + NADPH + H+ (R00114, EC 1.4.1.13). Catalysed by glutamate synthase (NADPH) large chain: EQG53_09945; glutamate synthase (NADPH) small chain: EQG53_09950.
* L-Glutamate => L-Glutamine. ATP + L-Glutamate + Ammonia <=> ADP + Orthophosphate + L-Glutamine (R00253, EC 6.3.1.2). Catalysed by glutamine synthetase: glnA (EQG53_11375).
* L-Glutamine => Ammonia + L-Glutamate. L-Glutamine + H2O <=> L-Glutamate + Ammonia (R00256, EC 3.5.1.2, 6.3.5.5). Catalysed by carbamoyl-phosphate synthase large subunit: EQG53_00330; carbamoyl-phosphate synthase small subunit: EQG53_00310; phosphoribosylformylglycinamidine synthase subunit PurQ / glutaminase: purQ (EQG53_16355).
* L-Glutamine => Carbamoyl phosphate. 2 ATP + L-Glutamine + HCO3- + H2O <=> 2 ADP + Orthophosphate + L-Glutamate + Carbamoyl phosphate (R00575, EC 6.3.5.5). Catalysed by carbamoyl-phosphate synthase large subunit: EQG53_00330; carbamoyl-phosphate synthase small subunit: EQG53_00310.
* L-Glutamine => D-Glucosamine 6-phosphate. L-Glutamine + D-Fructose 6-phosphate <=> L-Glutamate + D-Glucosamine 6-phosphate (R00768, EC 2.6.1.16). Catalysed by glutamine---fructose-6-phosphate transaminase (isomerizing): glmS (EQG53_03245).
* L-Glutamine => 5-Phosphoribosylamine. 5-Phosphoribosylamine + Diphosphate + L-Glutamate <=> L-Glutamine + 5-Phospho-alpha-D-ribose 1-diphosphate + H2O (R01072, EC 2.4.2.14). Catalysed by amidophosphoribosyltransferase: EQG53_14665.
* (S)-1-Pyrroline-5-carboxylate <=> L-Glutamate. (S)-1-Pyrroline-5-carboxylate + NAD+ + 2 H2O <=> L-Glutamate + NADH + H+ (R00707, EC 1.2.1.88). Catalysed by RHH-type transcriptional regulator, proline utilization regulon repressor / proline dehydrogenase / delta 1-pyrroline-5-carboxylate dehydrogenase: putA (EQG53_06250).
* (S)-1-Pyrroline-5-carboxylate <=> L-Glutamate. (S)-1-Pyrroline-5-carboxylate + NADP+ + 2 H2O <=> L-Glutamate + NADPH + H+ (R00708, EC 1.2.1.88). Catalysed by RHH-type transcriptional regulator, proline utilization regulon repressor / proline dehydrogenase / delta 1-pyrroline-5-carboxylate dehydrogenase: putA.
* Pyruvate => L-Alanine. L-Alanine + NAD+ + H2O <=> Pyruvate + Ammonia + NADH + H+ (R00396, EC 1.4.1.1). Catalysed by alanine dehydrogenase: ald (EQG53_05175).
* L-Aspartate <=> Oxaloacetate. L-Aspartate + 2-Oxoglutarate <=> Oxaloacetate + L-Glutamate (R00355, EC 2.6.1.1). Catalysed by aspartate aminotransferase: EQG53_10695.
* L-Aspartate => Oxaloacetate. L-Aspartate + H2O + Oxygen <=> Oxaloacetate + Ammonia + Hydrogen peroxide (R00357, EC 1.4.3.16). Catalysed by L-aspartate oxidase: EQG53_00425.
* L-Asparagine => L-Aspartate. L-Asparagine + H2O <=> L-Aspartate + Ammonia (R00485, EC 3.5.1.1). Catalysed by L-asparaginase / beta-aspartyl-peptidase: EQG53_02150, EQG53_05880.
* L-Aspartate <=> D-Aspartate (R00491, EC 5.1.1.13). Catalysed by aspartate racemase: EQG53_06685.
* L-Aspartate <=> L-Asparagine. ATP + L-Aspartate + L-Glutamine + H2O <=> AMP + Diphosphate + L-Asparagine + L-Glutamate (R00578, EC 6.3.5.4). Catalysed by asparagine synthase (glutamine-hydrolysing): EQG53_13235, EQG53_08405, EQG53_01220, EQG53_11915.
* L-Aspartate => N6-(1,2-Dicarboxyethyl)-AMP. GTP + IMP + L-Aspartate <=> GDP + Orthophosphate + N6-(1,2-Dicarboxyethyl)-AMP (R01135, EC 6.3.4.4). Catalysed by adenylosuccinate synthase: EQG53_16480.
* N6-(1,2-Dicarboxyethyl)-AMP => Fumarate. N6-(1,2-Dicarboxyethyl)-AMP <=> Fumarate + AMP (R01083, EC 4.3.2.2). Catalysed by adenylosuccinate lyase: EQG53_16305.
* L-Aspartate => N-Carbamoyl-L-aspartate. Carbamoyl phosphate + L-Aspartate <=> Orthophosphate + N-Carbamoyl-L-aspartate (R01397, EC 2.1.3.2). Catalysed by aspartate carbamoyltransferase catalytic subunit: EQG53_10540.
* L-Aspartate => N-(L-Arginino)succinate. ATP + L-Citrulline + L-Aspartate <=> AMP + Diphosphate + N-(L-Arginino)succinate (R01954, EC 6.3.4.5). Catalysed by argininosuccinate synthase: EQG53_04220.
* N-(L-Arginino)succinate => Fumarate. N-(L-Arginino)succinate <=> Fumarate + L-Arginine (R01086, EC 4.3.2.1). Catalysed by argininosuccinate lyase: argH (EQG53_01595).

[Compounds on the reference map, across all species]
Ammonia; Pyruvate; L-Glutamate; 2-Oxoglutarate; Oxaloacetate; L-Alanine; Succinate; L-Aspartate; L-Glutamine; Fumarate; L-Asparagine; Citrate; Carbamoyl phosphate; Succinate semialdehyde; 4-Aminobutanoate; D-Glucosamine 6-phosphate; D-Aspartate; N-Carbamoyl-L-aspartate; 2-Oxoglutaramate; N-Acetyl-L-aspartate; 2-Oxosuccinamate; 5-Phosphoribosylamine; N-(L-Arginino)succinate; N6-(1,2-Dicarboxyethyl)-AMP; (S)-1-Pyrroline-5-carboxylate; N-Acetylaspartylglutamate; beta-Citryl-L-glutamate; N-Acetylaspartylglutamylglutamate

[Related pathways]
* Glycolysis / Gluconeogenesis; Citrate cycle (TCA cycle); Arginine biosynthesis; Purine metabolism; Pyrimidine metabolism; Glycine, serine and threonine metabolism; Monobactam biosynthesis; Lysine biosynthesis; Arginine and proline metabolism; Histidine metabolism; beta-Alanine metabolism; Cyanoamino acid metabolism; D-Amino acid metabolism; Glutathione metabolism; Amino sugar and nucleotide sugar metabolism; Pyruvate metabolism; Glyoxylate and dicarboxylate metabolism; Butanoate metabolism; C5-Branched dibasic acid metabolism; Nicotinate and nicotinamide metabolism; Pantothenate and CoA biosynthesis; Porphyrin metabolism; Nitrogen metabolism
